ceramide degradation (generic)

Organism: Solanum tuberosum
Source: PotatoCyc table of 20230103 (computationally predicted pathway/genome database)

Identifier: PWY-6483
Pathway class: Fatty Acid and Lipid Degradation
Evidence in the reference record: computational

Summary (from the reference record of this pathway):
General Background Sphingolipids are ubiquitous cell components present in eukaryotes and bacteria. A sphingolipid molecule is typically composed of a long-chain base (LCB, also known as sphingoid base), an amide linked fatty acyl chain, and a polar head. Ceramides (without a polar head group), glycosylceramides, and glycosylinositolphosphoceramides (GIPCs) are the predominant plant sphingolipids. Sphingomyelin, with phosphocholine as the polar head group, is the major sphingolipid in animals. Yeast contains predominantly inositolphosphoceramides (reviewed in [PMID 20028469]. Some physiological roles of sphingolipids have been determined. Ceramides have been well known as inducers of programmed cell death in animal cells, and the same role was evidenced in plants (reviewed in [PMID 20028469]). In plants, GIPCs are involved in maintaining Golgi and ER integrity, in symbiosis, and function as GPI anchors for proteins (reviewed in [PMID 20028469]). Glycosylsphingolipids play roles in increasing plasma membrane stability, reducing ion permeability and pathogenesis. They were also implicated in chilling and freezing tolerance, as well as drought tolerance in plants (reviewed in [PMID 20028469]). Free LCBs (sphingoids) and phosphorylated LCBs (LCB-Ps, sphingoid 1-phosphates) were implicated as mediators of cellular responses. Like ceramides, LCBs were shown to promote programmed cell death in mammalian and plant cells. LCB-Ps were shown to be signaling intermediates in various cellular responses such as proliferation, differentiation, and cytoskeleton organization (reviewed in [PMID 20028469]). About This Pathway Ceramides are degraded by ceramidases. Ceramidases hydrolyze the N-acyl linkage between the long chain bases and the fatty acyl moieties. Ceramidases have been well characterized from human, yeast and a number of other organisms. The only characterized plant ceramidase is a rice ceramidase which however did not act with any of the predominant plant ceramides in vitro [PMID 18547394]. Expressing the rice ceramidase in a yeast mutant increased the yeast endogenous phytoceramide level, which indicated a reverse ceramidase activity of the rice enzyme. The in planta role of this plant ceramidase is unclear. Free long chain bases liberated from ceramides are further degraded into corresponding aldehydes and a phosphorylethanolamine via the intermediate long chain base 1-phosphates.

Steps:
1. a ceramide + H2O => a sphingoid base + a fatty acid (EC 3.5.1.23; RXN-11375)
   no enzyme is linked to this step in the database
2. a sphingoid base + ATP => a sphingoid 1-phosphate + ADP + H+ (EC 2.7.1.91; RXN-11376)
   enzyme: sphingoid base kinase, encoded by Soltu.DM.01G035680, Soltu.DM.02G018520, Soltu.DM.03G002350
3. a sphingoid 1-phosphate => O-phosphoethanolamine + an aldehyde (RXN-11377)
   no enzyme is linked to this step in the database

Genes (3): Soltu.DM.01G035680, Soltu.DM.02G018520, Soltu.DM.03G002350
